Carbohydrate metabolism > fermentation > lactic acid fermentation > L-lactate dehydrogenase
Beta vulgaris subsp. vulgaris, MapMan bin assignment (MapMan store resource 534)

Identifier: 3.11.2.1
Parent bin: Carbohydrate metabolism > fermentation > lactic acid fermentation

Genes assigned to this bin (1):
- bv5_122810_ypwf
